Pentose phosphate pathway in Fusarium euwallaceae

Class: Carbohydrate degradation. Proteins placed by automatic annotation (unreviewed entries).

Sub-pathway: D-ribose 5-phosphate from D-ribulose 5-phosphate (non-oxidative stage)
Step 1 of 1: ribose-5-phosphate isomerase (EC 5.3.1.6). Genes: BHE90_013253 (A0A430L9C7)
  aldehydo-D-ribose 5-phosphate = D-ribulose 5-phosphate [RHEA:14657]

Sub-pathway: D-glyceraldehyde 3-phosphate and beta-D-fructose 6-phosphate from D-ribose 5-phosphate and D-xylulose 5-phosphate (non-oxidative stage)
Step 2 of 3: transaldolase (EC 2.2.1.2). Genes: BHE90_008004 (A0A430LP89), BHE90_002499 (A0A430M4X3)
  D-sedoheptulose 7-phosphate + D-glyceraldehyde 3-phosphate = D-erythrose 4-phosphate + beta-D-fructose 6-phosphate [RHEA:17053]

Sub-pathway: D-ribulose 5-phosphate from D-glucose 6-phosphate (oxidative stage)
Step 1 of 3: glucose-6-phosphate dehydrogenase (NADP(+)) (EC 1.1.1.49); glucose-6-phosphate dehydrogenase [NAD(P)(+)] (EC 1.1.1.363). Genes: BHE90_009641 (A0A430LJR4)
  D-glucose 6-phosphate + NADP(+) = 6-phospho-D-glucono-1,5-lactone + NADPH + H(+) [RHEA:15841]
Step 2 of 3: 6-phosphogluconolactonase (EC 3.1.1.31). Genes: BHE90_017485 (A0A430KXD7), BHE90_015892 (A0A430L1Z0), BHE90_013240 (A0A430L9K6)
  6-phospho-D-glucono-1,5-lactone + H2O = 6-phospho-D-gluconate + H(+) [RHEA:12556]
Step 3 of 3: phosphogluconate dehydrogenase (NADP(+)-dependent, decarboxylating) (EC 1.1.1.44). Genes: BHE90_008135 (A0A430LNR0)
  6-phospho-D-gluconate + NADP(+) = D-ribulose 5-phosphate + CO2 + NADPH [RHEA:10116]

Sub-pathway: D-xylulose 5-phosphate from D-ribulose 5-phosphate (non-oxidative stage)
Step 1 of 1: ribulose-phosphate 3-epimerase (EC 5.1.3.1). Genes: BHE90_014332 (A0A430L6A4)
  D-ribulose 5-phosphate = D-xylulose 5-phosphate [RHEA:13677]

Not placed at a step:
Other members. Genes: BHE90_016600 (A0A430KZY5)
